Targeted therapy in breast cancer
Danio rerio pathway, WikiPathways WP5496
This pathway was inferred from Homo sapiens pathway WP5496.gpml (WP5496_r140910) with a 82.0% conversion rate.
Classified as: breast cancer pathway; mammary gland epithelial cell; breast cancer; luminal epithelial cell of mammary gland; drug pathway

"Trastuzumab and pertuzumab inhibit HER2 signaling by binding to the extracellular domain of HER2. Lapatinib, neratinib, tucatinib, and pyrotinib inhibit HER signaling by binding to the intracellular tyrosine kinase domain of the Her family members.".  Source: Figure F1, https://pmc.ncbi.nlm.nih.gov/articles/PMC9281252/.  Derived from PFOCR, https://pfocr.wikipathways.org/figures/PMC9281252__12032_2022_1749_Fig1_HTML.html.

How the pathway is wired (the order is not curated; it follows the arrows of the diagram):
1. (Trastuzumab, Pertuzumab) -| erbb2 {P}
2. erbb2 {P}:erbb4b {P} complex -> Class 1 catalytic; Class 1 regulatory; Class 2; Class 3 (pik3ca, pik3cb, pik3cg, pik3cd, pik3r1, pik3r2, pik3r3b, pik3r4, pik3r5, pik3r6b, pik3c2a, pik3c2b, pik3c2g)
3. Class 1 catalytic; Class 1 regulatory; Class 2; Class 3 (pik3ca, pik3cb, pik3cg, pik3cd, pik3r1, pik3r2, pik3r3b, pik3r4, pik3r5, pik3r6b, pik3c2a, pik3c2b, pik3c2g) -> (LO018430.2, akt2l, akt3a)
4. (LO018430.2, akt2l, akt3a) -> Survival; Proliferation; Cell-cycle progression
5. 2xerbb2 {P} complex -> Class 1 catalytic; Class 1 regulatory; Class 2; Class 3 (pik3ca, pik3cb, pik3cg, pik3cd, pik3r1, pik3r2, pik3r3b, pik3r4, pik3r5, pik3r6b, pik3c2a, pik3c2b, pik3c2g)
6. erbb2 {P}:LO018309.1 (LOC571431) {P} complex -> Class 1 catalytic; Class 1 regulatory; Class 2; Class 3 (pik3ca, pik3cb, pik3cg, pik3cd, pik3r1, pik3r2, pik3r3b, pik3r4, pik3r5, pik3r6b, pik3c2a, pik3c2b, pik3c2g)
7. erbb2 {P}:LO018309.1 (LOC571431) {P} complex -> (kras, hrasb, nras)
8. (kras, hrasb, nras) -> raf1a
9. raf1a -> (MAP2K1, MAP2K2, MAP2K3, MAP2K4, MAP2K5, MAP2K6, MAP2K7)
10. (MAP2K1, MAP2K2, MAP2K3, MAP2K4, MAP2K5, MAP2K6, MAP2K7) -> (mapk1, mapk3)
11. (mapk1, mapk3) -> Survival; Proliferation; Cell-cycle progression
12. erbb2 {P}:erbb3a {P} complex -> Class 1 catalytic; Class 1 regulatory; Class 2; Class 3 (pik3ca, pik3cb, pik3cg, pik3cd, pik3r1, pik3r2, pik3r3b, pik3r4, pik3r5, pik3r6b, pik3c2a, pik3c2b, pik3c2g)
13. 2xLO018309.1 (LOC571431) {P} complex -> (kras, hrasb, nras)
14. Tucatinib -| erbb2 {P}
15. (Lapatinib, Neratinib, Pyrotinib) -| erbb2 {P}
16. (Lapatinib, Neratinib, Pyrotinib) -| LO018309.1 (LOC571431) {P}
17. (Neratinib, Pyrotinib) -| erbb4b {P}

Members (30): kras, hrasb, nras, raf1a, map2k1, map2k5, map2k6, map2k7, pik3ca, pik3cb, pik3cg, pik3cd, pik3r1, pik3r2, pik3r3b, pik3r4, pik3r5, pik3r6b, pik3c2a, pik3c2b, pik3c2g, LO018430.2, akt2l, akt3a, mapk1, mapk3, LOC571431, erbb2, erbb3a, erbb4b

Compounds: Tucatinib, Lapatinib, Neratinib, Pyrotinib, Trastuzumab, Pertuzumab

Diagram labels: PI3K; RAS; MEK; ERK; AKT; Nucleus
References:
- Demir Cetinkaya B et al. (2022) Molecular perspective on targeted therapy in breast cancer: a review of current status. Med Oncol. PMID 35834030